GMP biosynthesis in Telluria aromaticivorans

Class: Purine metabolism. Proteins placed by automatic annotation (unreviewed entries).

Sub-pathway: GMP from XMP (L-Gln route)
Step 1 of 1: GMP synthase (glutamine-hydrolyzing) (EC 6.3.5.2). Genes: guaA (HGB41_01750, A0A7Y2NXH4)
  XMP + L-glutamine + ATP + H2O = GMP + L-glutamate + AMP + diphosphate + 2 H(+) [RHEA:11680]
